Vesicle trafficking > exocytic trafficking > Exocyst complex > component SEC8
Eucalyptus grandis, MapMan bin assignment (PLAZA 5.0)

Identifier: 22.5.1.5
Parent bin: Vesicle trafficking > exocytic trafficking > Exocyst complex

Genes assigned to this bin (1):
- LOC104425756 (exocyst complex component SEC8)
